MapMan bin: RNA biosynthesis > transcriptional regulation > AP2/ERF  transcription factor superfamily > transcription factor (ERF)
Species: Anthoceros agrestis
Database: MapMan bin assignment (PLAZA 5.0)
Identifier: 15.5.7.1
Parent bin: RNA biosynthesis > transcriptional regulation > AP2/ERF  transcription factor superfamily

Genes assigned to this bin (6):
- AagrBONN_evm.TU.Sc2ySwM_228.2746
- AagrBONN_evm.TU.Sc2ySwM_228.4512
- AagrBONN_evm.TU.Sc2ySwM_344.4406
- AagrBONN_evm.TU.Sc2ySwM_117.1190
- AagrBONN_evm.TU.Sc2ySwM_368.1800
- AagrBONN_evm.TU.Sc2ySwM_368.2587
